Cell Envelope Biosynthesis in Natronincola peptidivorans DSM 18979
Subsystem of EMBL GEMs Natronincola peptidivorans DSM 18979, a genome-scale metabolic model of Natronincola peptidivorans DSM 18979. It holds 95 reactions and 44 genes.
The model file names no subsystems; reactions are grouped by the subsystem or pathway that their identifiers have in BiGG, VMH, KEGG or MetaCyc, so a group may be only a fragment of its pathway.

- Acetoacetyl-ACP + H+ + NADPH ⇌ (3R)-3-Hydroxyacyl-[acyl-carrier protein] + NADP+ in the cytosol. 3-oxoacyl-[acyl-carrier-protein] reductase (n-C4:0) (EC 1.1.1.100), encoded by WP_090437891.1 or WP_090439128.1 or WP_090441186.1 or WP_090441195.1.
- (3R)-3-Hydroxyacyl-[acyl-carrier protein] → But-2-enoyl-[acyl-carrier protein] + H2O in the cytosol. 3-hydroxyacyl-[acyl-carrier-protein] dehydratase (n-C4:0) (EC 4.2.1.58), encoded by WP_090439305.1.
- But-2-enoyl-[acyl-carrier protein] + H+ + NADH → Butyryl-ACP (n-C4:0ACP) + NAD+ in the cytosol. Enoyl-[acyl-carrier-protein] reductase (NADH) (n-C4:0) (EC 2.3.1.-), encoded by WP_090437887.1.
- Butyryl-ACP (n-C4:0ACP) + H+ + Malonyl-[acyl-carrier protein] → 3-Oxohexanoyl-[acyl-carrier protein] + Acyl carrier protein + CO2 in the cytosol. 3-oxoacyl-[acyl-carrier-protein] synthase (n-C6:0) (EC 2.3.1.86), encoded by WP_090437885.1 or WP_090437896.1.
- 3-Oxohexanoyl-[acyl-carrier protein] + H+ + NADPH ⇌ (R)-3-Hydroxyhexanoyl-[acyl-carrier protein] + NADP+ in the cytosol. 3-oxoacyl-[acyl-carrier-protein] reductase (n-C6:0) (EC 2.3.1.86), encoded by WP_090437891.1 or WP_090439128.1 or WP_090441186.1 or WP_090441195.1.
- (R)-3-Hydroxyhexanoyl-[acyl-carrier protein] → H2O + Trans-Hex-2-enoyl-[acyl-carrier protein] in the cytosol. 3-hydroxyacyl-[acyl-carrier-protein] dehydratase (n-C6:0) (EC 4.2.1.59), encoded by WP_090439305.1.
- H+ + NADH + Trans-Hex-2-enoyl-[acyl-carrier protein] → Hexanoyl-ACP (n-C6:0ACP) + NAD+ in the cytosol. Enoyl-[acyl-carrier-protein] reductase (NADH) (n-C6:0) (EC 2.3.1.-), encoded by WP_090437887.1.
- H+ + Hexanoyl-ACP (n-C6:0ACP) + Malonyl-[acyl-carrier protein] → 3-Oxooctanoyl-[acyl-carrier protein] + Acyl carrier protein + CO2 in the cytosol. 3-oxoacyl-[acyl-carrier-protein] synthase (n-C8:0) (EC 2.3.1.86), encoded by WP_090437885.1 or WP_090437896.1.
- 3-Oxooctanoyl-[acyl-carrier protein] + H+ + NADPH ⇌ (R)-3-Hydroxyoctanoyl-[acyl-carrier protein] + NADP+ in the cytosol. 3-oxoacyl-[acyl-carrier-protein] reductase (n-C8:0) (EC 2.3.1.86), encoded by WP_090437891.1 or WP_090439128.1 or WP_090441186.1 or WP_090441195.1.
- (R)-3-Hydroxyoctanoyl-[acyl-carrier protein] → H2O + Trans-Oct-2-enoyl-[acyl-carrier protein] in the cytosol. 3-hydroxyacyl-[acyl-carrier-protein] dehydratase (n-C8:0) (EC 4.2.1.59), encoded by WP_090439305.1.
- H+ + NADH + Trans-Oct-2-enoyl-[acyl-carrier protein] → NAD+ + Octanoyl-ACP (n-C8:0ACP) in the cytosol. Enoyl-[acyl-carrier-protein] reductase (NADH) (n-C8:0) (EC 2.3.1.-), encoded by WP_090437887.1.
- H+ + Malonyl-[acyl-carrier protein] + Octanoyl-ACP (n-C8:0ACP) → 3-Oxodecanoyl-[acyl-carrier protein] + Acyl carrier protein + CO2 in the cytosol. 3-oxoacyl-[acyl-carrier-protein] synthase (n-C10:0) (EC 2.3.1.86), encoded by WP_090437885.1 or WP_090437896.1.
- 3-Oxodecanoyl-[acyl-carrier protein] + H+ + NADPH ⇌ (R)-3-Hydroxydecanoyl-[acyl-carrier protein] + NADP+ in the cytosol. 3-oxoacyl-[acyl-carrier-protein] reductase (n-C10:0) (EC 2.3.1.86), encoded by WP_090437891.1 or WP_090439128.1 or WP_090441186.1 or WP_090441195.1.
- (R)-3-Hydroxydecanoyl-[acyl-carrier protein] → H2O + Trans-Dec-2-enoyl-[acyl-carrier protein] in the cytosol. 3-hydroxyacyl-[acyl-carrier-protein] dehydratase (n-C10:0) (EC 4.2.1.59), encoded by WP_090439305.1.
- H+ + NADH + Trans-Dec-2-enoyl-[acyl-carrier protein] → Decanoyl-ACP (n-C10:0ACP) + NAD+ in the cytosol. Enoyl-[acyl-carrier-protein] reductase (NADH) (n-C10:0) (EC 2.3.1.-), encoded by WP_090437887.1.
- Decanoyl-ACP (n-C10:0ACP) + H+ + Malonyl-[acyl-carrier protein] → 3-Oxododecanoyl-[acyl-carrier protein] + Acyl carrier protein + CO2 in the cytosol. 3-oxoacyl-[acyl-carrier-protein] synthase (n-C12:0) (EC 2.3.1.86), encoded by WP_090437885.1 or WP_090437896.1.
- 3-Oxododecanoyl-[acyl-carrier protein] + H+ + NADPH ⇌ (R)-3-Hydroxydodecanoyl-[acyl-carrier protein] + NADP+ in the cytosol. 3-oxoacyl-[acyl-carrier-protein] reductase (n-C12:0) (EC 2.3.1.86), encoded by WP_090437891.1 or WP_090439128.1 or WP_090441186.1 or WP_090441195.1.
- (R)-3-Hydroxydodecanoyl-[acyl-carrier protein] → H2O + Trans-Dodec-2-enoyl-[acyl-carrier protein] in the cytosol. 3-hydroxyacyl-[acyl-carrier-protein] dehydratase (n-C12:0) (EC 4.2.1.59), encoded by WP_090439305.1.
- H+ + NADH + Trans-Dodec-2-enoyl-[acyl-carrier protein] → Dodecanoyl-ACP (n-C12:0ACP) + NAD+ in the cytosol. Enoyl-[acyl-carrier-protein] reductase (NADH) (n-C12:0) (EC 2.3.1.-), encoded by WP_090437887.1.
- Dodecanoyl-ACP (n-C12:0ACP) + H+ + Malonyl-[acyl-carrier protein] → 3-Oxotetradecanoyl-[acyl-carrier protein] + Acyl carrier protein + CO2 in the cytosol. 3-oxoacyl-[acyl-carrier-protein] synthase (n-C14:0) (EC 2.3.1.86), encoded by WP_090437885.1 or WP_090437896.1.
- 3-Oxotetradecanoyl-[acyl-carrier protein] + H+ + NADPH ⇌ (R)-3-Hydroxytetradecanoyl-[acyl-carrier protein] + NADP+ in the cytosol. 3-oxoacyl-[acyl-carrier-protein] reductase (n-C14:0) (EC 2.3.1.86), encoded by WP_090437891.1 or WP_090439128.1 or WP_090441186.1 or WP_090441195.1.
- (R)-3-Hydroxytetradecanoyl-[acyl-carrier protein] → H2O + Trans-Tetradec-2-enoyl-[acyl-carrier protein] in the cytosol. 3-hydroxyacyl-[acyl-carrier-protein] dehydratase (n-C14:0) (EC 4.2.1.59), encoded by WP_090439305.1.
- H+ + NADH + Trans-Tetradec-2-enoyl-[acyl-carrier protein] → Myristoyl-ACP (n-C14:0ACP) + NAD+ in the cytosol. Enoyl-[acyl-carrier-protein] reductase (NADH) (n-C14:0) (EC 2.3.1.-), encoded by WP_090437887.1.
- H+ + Malonyl-[acyl-carrier protein] + Myristoyl-ACP (n-C14:0ACP) → 3-Oxohexadecanoyl-[acyl-carrier protein] + Acyl carrier protein + CO2 in the cytosol. 3-oxoacyl-[acyl-carrier-protein] synthase (n-C16:0) (EC 2.3.1.86), encoded by WP_090437885.1 or WP_090437896.1.
- 3-Oxohexadecanoyl-[acyl-carrier protein] + H+ + NADPH ⇌ R-3-hydroxypalmitoyl-[acyl-carrier protein] + NADP+ in the cytosol. 3-oxoacyl-[acyl-carrier-protein] reductase (n-C16:0) (EC 2.3.1.86), encoded by WP_090437891.1 or WP_090439128.1 or WP_090441186.1 or WP_090441195.1.
- R-3-hydroxypalmitoyl-[acyl-carrier protein] → H2O + Trans-Hexadec-2-enoyl-[acyl-carrier protein] in the cytosol. 3-hydroxyacyl-[acyl-carrier-protein] dehydratase (n-C16:0) (EC 4.2.1.59), encoded by WP_090439305.1.
- H+ + NADH + Trans-Hexadec-2-enoyl-[acyl-carrier protein] → NAD+ + Palmitoyl-ACP (n-C16:0ACP) in the cytosol. Enoyl-[acyl-carrier-protein] reductase (NADH) (n-C16:0) (EC 1.3.1.9), encoded by WP_090437887.1.
- H+ + Malonyl-[acyl-carrier protein] + Palmitoyl-ACP (n-C16:0ACP) → 3-Oxooctadecanoyl-[acyl-carrier protein] + Acyl carrier protein + CO2 in the cytosol. 3-oxoacyl-[acyl-carrier-protein] synthase (n-C18:0) (EC 2.3.1.41), encoded by WP_090437885.1 or WP_090437896.1.
- 3-Oxooctadecanoyl-[acyl-carrier protein] + H+ + NADPH ⇌ (R)-3-Hydroxyoctadecanoyl-[acyl-carrier protein] + NADP+ in the cytosol. 3-oxoacyl-[acyl-carrier-protein] reductase (n-C18:0) (EC 1.1.1.100), encoded by WP_090437891.1 or WP_090439128.1 or WP_090441186.1 or WP_090441195.1.
- (R)-3-Hydroxyoctadecanoyl-[acyl-carrier protein] → H2O + Trans-octadec-2-enoyl-[acyl-carrier protein] in the cytosol. 3-hydroxyacyl-[acyl-carrier-protein] dehydratase (n-C18:0) (EC 4.2.1.61), encoded by WP_090439305.1.
- H+ + NADH + Trans-octadec-2-enoyl-[acyl-carrier protein] → NAD+ + Octadecanoyl-ACP (n-C18:0ACP) in the cytosol. Enoyl-[acyl-carrier-protein] reductase (NADH) (n-C18:0) (EC 1.3.1.9), encoded by WP_090437887.1.
- Acyl carrier protein + ATP + Dodecanoate (n-C12:0) → AMP + Dodecanoyl-ACP (n-C12:0ACP) + Diphosphate in the cytosol. Acyl-[acyl-carrier-protein] synthetase  (n-C12:0) (EC 6.2.1.), no gene assigned.
- Trans-Dec-2-enoyl-[acyl-carrier protein] ⇌ Cis-dec-3-enoyl-[acyl-carrier protein] (n-C10:1) in the cytosol. Trans-2-decenoyl-ACP isomerase, encoded by WP_090439305.1.
- Cis-dec-3-enoyl-[acyl-carrier protein] (n-C10:1) + H+ + Malonyl-[acyl-carrier protein] → 3-oxo-cis-dodec-5-enoyl-[acyl-carrier protein] + Acyl carrier protein + CO2 in the cytosol. 3-oxoacyl-[acyl-carrier-protein] synthase (n-C12:1) (EC 2.3.1.41), encoded by WP_090437885.1 or WP_090437896.1.
- 3-oxo-cis-dodec-5-enoyl-[acyl-carrier protein] + H+ + NADPH → (R)-3-hydroxy-cis-dodec-5-enoyl-[acyl-carrier protein] + NADP+ in the cytosol. 3-oxoacyl-[acyl-carrier-protein] reductase (n-C12:1) (EC 1.1.1.100), encoded by WP_090437891.1 or WP_090439128.1 or WP_090441186.1 or WP_090441195.1.
- (R)-3-hydroxy-cis-dodec-5-enoyl-[acyl-carrier protein] → H2O + Trans-3-cis-5-dodecenoyl-[acyl-carrier protein] in the cytosol. 3-hydroxyacyl-[acyl-carrier-protein] dehydratase (n-C12:1) (EC 4.2.1.61), encoded by WP_090439305.1.
- H+ + NADH + Trans-3-cis-5-dodecenoyl-[acyl-carrier protein] → Cis-dodec-5-enoyl-[acyl-carrier protein] (n-C12:1) + NAD+ in the cytosol. Enoyl-[acyl-carrier-protein] reductase (NADH) (n-C12:1) (EC 1.3.1.9), encoded by WP_090437887.1.
- Cis-dodec-5-enoyl-[acyl-carrier protein] (n-C12:1) + H+ + Malonyl-[acyl-carrier protein] → 3-oxo-cis-myristol-7-eoyl-[acyl-carrier protein] + Acyl carrier protein + CO2 in the cytosol. 3-oxoacyl-[acyl-carrier-protein] synthase (n-C14:1) (EC 2.3.1.41), encoded by WP_090437885.1 or WP_090437896.1.
- 3-oxo-cis-myristol-7-eoyl-[acyl-carrier protein] + H+ + NADPH → (R)-3-hydroxy-cis-myristol-7-eoyl-[acyl-carrier protein] + NADP+ in the cytosol. 3-oxoacyl-[acyl-carrier-protein] reductase (n-C14:1) (EC 1.1.1.100), encoded by WP_090437891.1 or WP_090439128.1 or WP_090441186.1 or WP_090441195.1.
- (R)-3-hydroxy-cis-myristol-7-eoyl-[acyl-carrier protein] → H2O + Trans-3-cis-7-myristoleoyl-[acyl-carrier protein] in the cytosol. 3-hydroxyacyl-[acyl-carrier-protein] dehydratase (n-C14:1) (EC 4.2.1.61), encoded by WP_090439305.1.
- H+ + NADH + Trans-3-cis-7-myristoleoyl-[acyl-carrier protein] → NAD+ + Cis-tetradec-7-enoyl-[acyl-carrier protein] (n-C14:1) in the cytosol. Enoyl-[acyl-carrier-protein] reductase (NADH) (n-C14:1) (EC 1.3.1.9), encoded by WP_090437887.1.
- H+ + Malonyl-[acyl-carrier protein] + Cis-tetradec-7-enoyl-[acyl-carrier protein] (n-C14:1) → 3-oxo-cis-palm-9-eoyl-[acyl-carrier protein] + Acyl carrier protein + CO2 in the cytosol. 3-oxoacyl-[acyl-carrier-protein] synthase (n-C16:1) (EC 2.3.1.41), encoded by WP_090437885.1 or WP_090437896.1.
- 3-oxo-cis-palm-9-eoyl-[acyl-carrier protein] + H+ + NADPH → (R)-3-hydroxy-cis-palm-9-eoyl-[acyl-carrier protein] + NADP+ in the cytosol. 3-oxoacyl-[acyl-carrier-protein] reductase (n-C16:1) (EC 1.1.1.100), encoded by WP_090437891.1 or WP_090439128.1 or WP_090441186.1 or WP_090441195.1.
- (R)-3-hydroxy-cis-palm-9-eoyl-[acyl-carrier protein] → H2O + Trans-3-cis-9-palmitoleoyl-[acyl-carrier protein] in the cytosol. 3-hydroxyacyl-[acyl-carrier-protein] dehydratase (n-C16:1) (EC 4.2.1.61), encoded by WP_090439305.1.
- H+ + NADH + Trans-3-cis-9-palmitoleoyl-[acyl-carrier protein] → Cis-hexadec-9-enoyl-[acyl-carrier protein] (n-C16:1) + NAD+ in the cytosol. Enoyl-[acyl-carrier-protein] reductase (NADH) (n-C16:1) (EC 1.3.1.9), encoded by WP_090437887.1.
- H+ + Cis-hexadec-9-enoyl-[acyl-carrier protein] (n-C16:1) + Malonyl-[acyl-carrier protein] → 3-oxo-cis-vacc-11-enoyl-[acyl-carrier protein] + Acyl carrier protein + CO2 in the cytosol. 3-oxoacyl-[acyl-carrier-protein] synthase (n-C18:1) (EC 2.3.1.179), encoded by WP_090437885.1 or WP_090437896.1.
- 3-oxo-cis-vacc-11-enoyl-[acyl-carrier protein] + H+ + NADPH → (R)-3-hydroxy-cis-vacc-11-enoyl-[acyl-carrier protein] + NADP+ in the cytosol. 3-oxoacyl-[acyl-carrier-protein] reductase (n-C18:1) (EC 1.1.1.100), encoded by WP_090437891.1 or WP_090439128.1 or WP_090441186.1 or WP_090441195.1.
- (R)-3-hydroxy-cis-vacc-11-enoyl-[acyl-carrier protein] → H2O + Trans-3-cis-11-vacceoyl-[acyl-carrier protein] in the cytosol. 3-hydroxyacyl-[acyl-carrier-protein] dehydratase (n-C18:1) (EC 4.2.1.61), encoded by WP_090439305.1.
- H+ + NADH + Trans-3-cis-11-vacceoyl-[acyl-carrier protein] → NAD+ + Cis-octadec-11-enoyl-[acyl-carrier protein] (n-C18:1) in the cytosol. Enoyl-[acyl-carrier-protein] reductase (NADH) (n-C18:1) (EC 1.3.1.9), encoded by WP_090437887.1.
- 2 D-Alanine + ATP ⇌ ADP + D-Alanyl-D-alanine + H+ + Phosphate in the cytosol. D-alanine-D-alanine ligase (reversible) (EC 6.3.2.4), encoded by WP_090440106.1.
- D-Alanyl-D-alanine + ATP + UDP-N-acetylmuramoyl-L-alanyl-D-gamma-glutamyl-meso-2,6-diaminopimelate → ADP + H+ + Phosphate + UDP-N-acetylmuramoyl-L-alanyl-D-glutamyl-meso-2,6-diaminopimeloyl-D-alanyl-D-alanine in the cytosol. UDP-N-acetylmuramoyl-L-alanyl-D-glutamyl-meso-2,6-diaminopimeloyl-D-alanyl-D-alanine synthetase (EC 6.3.2.10), encoded by WP_090437720.1 or WP_090441293.1.
- Undecaprenyl phosphate + UDP-N-acetylmuramoyl-L-alanyl-D-glutamyl-meso-2,6-diaminopimeloyl-D-alanyl-D-alanine → Undecaprenyl-diphospho-N-acetylmuramoyl-L-alanyl-D-glutamyl-meso-2,6-diaminopimeloyl-D-alanyl-D-alanine + UMP in the cytosol. Phospho-N-acetylmuramoyl-pentapeptide-transferase (meso-2,6-diaminopimelate) (EC 2.7.8.13), encoded by WP_090437722.1.
- UDP-N-acetyl-D-glucosamine + Undecaprenyl-diphospho-N-acetylmuramoyl-L-alanyl-D-glutamyl-meso-2,6-diaminopimeloyl-D-alanyl-D-alanine → H+ + Undecaprenyl-diphospho-N-acetylmuramoyl-(N-acetylglucosamine)-L-ala-D-glu-meso-2,6-diaminopimeloyl-D-ala-D-ala + UDP in the cytosol. UDP-N-acetylglucosamine-N-acetylmuramyl-(pentapeptide)pyrophosphoryl-undecaprenol N-acetylglucosamine transferase (EC 2.4.1.227), encoded by WP_090437730.1.
- Undecaprenyl-diphospho-N-acetylmuramoyl-(N-acetylglucosamine)-L-ala-D-glu-meso-2,6-diaminopimeloyl-D-ala-D-ala [cytosol] ⇌ Undecaprenyl-diphospho-N-acetylmuramoyl-(N-acetylglucosamine)-L-ala-D-glu-meso-2,6-diaminopimeloyl-D-ala-D-ala [extracellular space]. PBP substrate translocator, encoded by WP_090437736.1.
- Two linked disacharide pentapeptide murein units (uncrosslinked, middle of chain) + Undecaprenyl-diphospho-N-acetylmuramoyl-(N-acetylglucosamine)-L-ala-D-glu-meso-2,6-diaminopimeloyl-D-ala-D-ala → H+ + Three linked disacharide pentapeptide murein units (uncrosslinked, middle of chain) + Undecaprenyl diphosphate in the extracellular space. Murein polymerizing transglycosylase 2 (three linked units), encoded by WP_090438814.1.
- Three linked disacharide pentapeptide murein units (uncrosslinked, middle of chain) → 2 D-Alanine + Three disacharide linked murein units (pentapeptide crosslinked tetrapeptide (A2pm->D-ala) tetrapeptide corsslinked tetrapeptide (A2pm->D-ala)) (middle of chain) in the extracellular space. Murein crosslinking transpeptidase 1A:(A2pm->D-ala) (periplasm), encoded by WP_090438739.1 or WP_090438814.1.
- H2O + Three disacharide linked murein units (pentapeptide crosslinked tetrapeptide (A2pm->D-ala) tetrapeptide corsslinked tetrapeptide (A2pm->D-ala)) (middle of chain) → D-Alanine + Three disacharide linked murein units (tetrapeptide crosslinked tetrapeptide (A2pm->D-ala) & tetrapeptide corsslinked tetrapeptide (A2pm->D-ala)) (middle of chain) in the extracellular space. Murein D,D-carboxypeptidase (murein5px4px4p) (periplasm) (EC 3.4.16.4), encoded by WP_090438240.1.
- H2O + Undecaprenyl diphosphate → H+ + Phosphate + Undecaprenyl phosphate in the extracellular space. Undecaprenyl-diphosphatase (periplasm), encoded by WP_090445914.1.
- 2 Undecaprenyl-diphospho-N-acetylmuramoyl-(N-acetylglucosamine)-L-ala-D-glu-meso-2,6-diaminopimeloyl-D-ala-D-ala → 2 H+ + Two linked disacharide pentapeptide murein units (uncrosslinked, middle of chain) + 2 Undecaprenyl diphosphate in the extracellular space. Murein polymerizing transglycosylase, encoded by WP_090438814.1.
- Two linked disacharide pentapeptide murein units (uncrosslinked, middle of chain) → D-Alanine + Two disacharide linked murein units, pentapeptide crosslinked tetrapeptide (A2pm->D-ala) (middle of chain) in the extracellular space. Murein crosslinking transpeptidase 1A:(A2pm->D-ala) (periplasm), encoded by WP_090438739.1 or WP_090438814.1.
- H2O + Two disacharide linked murein units, pentapeptide crosslinked tetrapeptide (A2pm->D-ala) (middle of chain) → D-Alanine + Two disacharide linked murein units, tetrapeptide corsslinked tetrapeptide (A2pm->D-ala) (middle of chain) in the extracellular space. Murein D,D-carboxypeptidase (murein5px4p) (periplasm) (EC 3.4.16.4), encoded by WP_090438240.1.
- Two linked disacharide pentapeptide murein units (uncrosslinked, middle of chain) → D-Alanyl-D-alanine + Two disacharide linked murein units, pentapeptide corsslinked tripeptide (A2pm->A2pm) (middle of chain) in the extracellular space. Murein crosslinking transpeptidase 1B:(A2pm->A2pm) (periplasm), encoded by WP_090438814.1.
- H2O + Two linked disacharide pentapeptide murein units (uncrosslinked, middle of chain) → D-Alanine + Two linked disacharide pentapeptide and tetrapeptide murein units (uncrosslinked, middle of chain) in the extracellular space. Murein D,D-carboxypeptidase (murein5p5p) (periplasm) (EC 3.4.16.4), encoded by WP_090438240.1.
- H2O + Two linked disacharide pentapeptide and tetrapeptide murein units (uncrosslinked, middle of chain) → D-Alanine + Two linked disacharide tetrapeptide murein units (uncrosslinked, middle of chain) in the extracellular space. Murein D,D-carboxypeptidase (murein5p4p) (periplasm) (EC 3.4.16.4), encoded by WP_090438240.1.
- Ethanolamine → Acetaldehyde + Ammonium in the cytosol. Ethanolamine ammonia-lyase (EC 4.3.1.7), encoded by WP_090444687.1 and WP_090444690.1.
- H2O + Hexanoyl-CoA (n-C6:0CoA) → CoA + H+ + Hexanoate (n-C6:0) in the cytosol. Fatty-acid-CoA thioesterase (hexanoate), no gene assigned.
- ATP [cytosol] + CoA [cytosol] + Dodecanoate (n-C12:0) [periplasm] + H+ [periplasm] → AMP [cytosol] + Dodecanoyl-CoA (n-C12:0CoA) [cytosol] + H+ [cytosol] + Diphosphate [cytosol]. Fatty-acid-CoA ligase (dodecanoate transport via vectoral Co-A coupling), no gene assigned.
- ATP [cytosol] + CoA [cytosol] + H+ [periplasm] + Hexadecenoate (n-C16:1) [periplasm] → AMP [cytosol] + H+ [cytosol] + Hexadecenoyl-CoA (n-C16:1CoA) [cytosol] + Diphosphate [cytosol]. Fatty-acid-CoA ligase (hexadecenoate transport via vectoral Co-A coupling), no gene assigned.
- Acetyl-CoA + D-Glucosamine 1-phosphate → N-Acetyl-D-glucosamine 1-phosphate + CoA + H+ in the cytosol. Glucosamine-1-phosphate N-acetyltransferase (EC 2.3.1.157), encoded by WP_090439435.1 or WP_090442399.1.
- N-Acetyl-D-glucosamine 1-phosphate + H+ + UTP → Diphosphate + UDP-N-acetyl-D-glucosamine in the cytosol. UDP-N-acetylglucosamine diphosphorylase (EC 2.7.7.23), encoded by WP_090439435.1 or WP_090442399.1.
- Phosphoenolpyruvate + UDP-N-acetyl-D-glucosamine → Phosphate + UDP-N-acetyl-3-O-(1-carboxyvinyl)-D-glucosamine in the cytosol. UDP-N-acetylglucosamine 1-carboxyvinyltransferase (EC 2.5.1.7), encoded by WP_090437732.1 or WP_090439280.1 or WP_090440743.1.
- H+ + NADPH + UDP-N-acetyl-3-O-(1-carboxyvinyl)-D-glucosamine → NADP+ + UDP-N-acetylmuramate in the cytosol. UDP-N-acetylenolpyruvoylglucosamine reductase (EC 1.3.1.98), encoded by WP_090444589.1.
- L-Alanine + ATP + UDP-N-acetylmuramate → ADP + H+ + Phosphate + UDP-N-acetylmuramoyl-L-alanine in the cytosol. UDP-N-acetylmuramoyl-L-alanine synthetase (EC 6.3.2.8), encoded by WP_090442410.1.
- ATP + D-Glutamate + UDP-N-acetylmuramoyl-L-alanine → ADP + H+ + Phosphate + UDP-N-acetylmuramoyl-L-alanyl-D-glutamate in the cytosol. UDP-N-acetylmuramoyl-L-alanyl-D-glutamate synthetase (EC 6.3.2.9), encoded by WP_090437724.1.
- Meso-2,6-Diaminoheptanedioate + ATP + UDP-N-acetylmuramoyl-L-alanyl-D-glutamate → ADP + H+ + Phosphate + UDP-N-acetylmuramoyl-L-alanyl-D-gamma-glutamyl-meso-2,6-diaminopimelate in the cytosol. UDP-N-acetylmuramoyl-L-alanyl-D-glutamyl-meso-2,6-diaminopimelate synthetase (EC 6.3.2.13), encoded by WP_090437718.1 or WP_090438207.1.
- CTP + D-Glucose 1-phosphate + H+ ⇌ Diphosphate + CDP-glucose in the cytosol. Alpha-D-glucose cytidylyltransferase (EC 2.7.7.33), encoded by WP_090438479.1.
- CDP-glucose → H2O + CDP-4-dehydro-6-deoxy-D-glucose in the cytosol. CDP glucose 4 6 dehydratase (EC 4.2.1.45), no gene assigned.
- H+ + NADH + CDP-4-dehydro-6-deoxy-D-glucose → H2O + NAD+ + CDP-4-dehydro-3-6-dideoxy-D-glucose in the cytosol. CDP 4 dehydro 6 deoxyglucose reductase, no gene assigned.
- H+ + NADH + CDP-4-dehydro-3-6-dideoxy-D-glucose → NAD+ + CDP-abequose in the cytosol. CDP abequose synthase, no gene assigned.
- CDP-abequose + Undecaprenyl diphosphate galactose-rhamnose-mannose → CDP + H+ + Undecaprenyl diphosphate galactose-rhamnose-mannose-abequose in the cytosol. Abequosyl transferase, no gene assigned.
- Acetyl-CoA + Undecaprenyl diphosphate galactose-rhamnose-mannose-abequose → CoA + Undecaprenyl diphosphate galactose-rhamnose-mannose-abequose-acetyl in the cytosol. O-antigen Acetyl-Transferase, no gene assigned.
- DTTP + D-Glucose 1-phosphate + H+ → DTDPglucose + Diphosphate in the cytosol. Glucose-1-phosphate thymidylyltransferase (EC 2.7.7.24), encoded by WP_090438479.1 or WP_090439428.1 or WP_090442304.1.
- DTDPglucose → DTDP-4-dehydro-6-deoxy-D-glucose + H2O in the cytosol. DTDPglucose 4,6-dehydratase (EC 4.2.1.46), encoded by WP_090439374.1 or WP_090439425.1 or WP_090442298.1.
- DTDP-4-dehydro-6-deoxy-D-glucose → DTDP-4-dehydro-6-deoxy-L-mannose in the cytosol. DTDP-4-dehydrorhamnose 3,5-epimerase (EC 5.1.3.13), encoded by WP_090442301.1.
- DTDP-4-dehydro-6-deoxy-L-mannose + H+ + NADPH → DTDP-L-rhamnose + NADP+ in the cytosol. DTDP-4-dehydrorhamnose reductase (EC 1.1.1.133), encoded by WP_090438467.1 or WP_090442242.1.
- DTDP-L-rhamnose + Undecaprenyl diphosphate galactose → DTDP + H+ + Undecaprenyl diphosphate galactose-rhamnose in the cytosol. Rhamnosyl transferase, no gene assigned.
- GDP-D-mannose + Undecaprenyl diphosphate galactose-rhamnose → GDP + H+ + Undecaprenyl diphosphate galactose-rhamnose-mannose in the cytosol. Mannosyl transferase, no gene assigned.
- D-Glucose 1-phosphate + H+ + UTP → Diphosphate + UDPglucose in the cytosol. UTP-glucose-1-phosphate uridylyltransferase (irreversible) (EC 2.7.7.9), encoded by WP_090439040.1.
- H2O + 2 NAD+ + UDPglucose → 3 H+ + 2 NADH + UDP-D-glucuronate in the cytosol. UDPglucose 6-dehydrogenase (EC 1.1.1.22), encoded by WP_090438487.1.
- D-Fructose 6-phosphate + L-Glutamine → D-Glucosamine 6-phosphate + L-Glutamate in the cytosol. Glutamine-fructose-6-phosphate transaminase (EC 2.6.1.16), encoded by WP_090441561.1.
- D-Glucosamine 1-phosphate ⇌ D-Glucosamine 6-phosphate in the cytosol. Phosphoglucosamine mutase (EC 5.4.2.10), encoded by WP_090441567.1.
- D-Glutamate ⇌ L-Glutamate in the cytosol. Glutamate racemase (EC 5.1.1.3), encoded by WP_090446156.1.
- H2O + Two linked disacharide pentapeptide and tripeptide murein units (uncrosslinked, middle of chain) → D-Alanine + Two linked disacharide tetrapeptide and tripeptide murein units (uncrosslinked, middle of chain) in the extracellular space. Murein D,D-carboxypeptidase (murein5p3p) (periplasm) (EC 3.4.16.4), encoded by WP_090438240.1.
- H2O + Undecaprenyl diphosphate → H+ + Phosphate + Undecaprenyl phosphate in the cytosol. Undecaprenyl-diphosphatase, encoded by WP_090445914.1.
- 2 H+ + Undecaprenyl phosphate + UDPgalactose → UMP + Undecaprenyl diphosphate galactose in the cytosol. Undecaprenol-phosphate galactosephosphotransferase, no gene assigned.

Genes: WP_090439305.1, WP_090437891.1, WP_090439128.1, WP_090441186.1, WP_090441195.1, WP_090437885.1, WP_090437896.1, WP_090440106.1, WP_090437887.1, WP_090444687.1, WP_090444690.1, WP_090439435.1, WP_090442399.1, WP_090438479.1, WP_090439428.1, WP_090442304.1, WP_090439040.1, WP_090441561.1, WP_090446156.1, WP_090438739.1, WP_090438814.1, WP_090438240.1, WP_090437722.1, WP_090441567.1, WP_090442301.1, WP_090438467.1, WP_090442242.1, WP_090439374.1, WP_090439425.1, WP_090442298.1, WP_090437718.1, WP_090438207.1, WP_090437736.1, WP_090437732.1, WP_090439280.1, WP_090440743.1, WP_090437730.1, WP_090437724.1, WP_090442410.1, WP_090444589.1, WP_090445914.1, WP_090438487.1, WP_090437720.1, WP_090441293.1